One subsystem of AGORA2 Staphylococcus capitis SK14, a genome-scale metabolic model of Staphylococcus capitis SK14, version 2.01: 12 reactions and 16 genes.

- 1-Pyrroline-5-carboxylate + 2 H2O + NAD+ => L-glutamate + H+ + NADH in the cytosol. 1-pyrroline-5-carboxylate dehydrogenase (EC 1.5.1.12), encoded by STACA0001_RS00370.
- ATP + L-glutamate + H+ <=> ADP + L-Glutamyl 1-phosphate in the cytosol. ATP:L-glutamate 1-phosphotransferase, encoded by STACA0001_RS02875 or WP_002433372.1.
- ATP + L-glutamate + Ammonium => ADP + L-glutamine + H+ + phosphate in the cytosol. Glutamine Synthetase (EC 6.3.1.2), encoded by 553212.3.863_18.peg.
- 2 L-glutamate + NADP+ <=> 2-Oxoglutarate + L-glutamine + H+ + NADPH in the cytosol. L-Glutamate:NADP+ oxidoreductase (transaminating) (EC 1.4.1.13), encoded by STACA0001_RS06290 and STACA0001_RS06285.
- 2-Oxoglutarate + D-alanine <=> D-Glutamate + Pyruvate in the cytosol. D-alanine transaminase (EC 2.6.1.21), encoded by STACA0001_RS06610 or WP_002434747.1.
- D-Glutamate <=> 5-Oxo-D-proline + H2O in the cytosol. D-Glutamate hydro-lyase (cyclizing), encoded by STACA0001_RS09295 or WP_002435952.1.
- D-Glutamate <=> L-glutamate in the cytosol. glutamate racemase (EC 5.1.1.3), encoded by 553212.3.1529.peg.
- L-glutamate + H+ => 4-Aminobutanoate + CO2 in the cytosol. Glutamate Decarboxylase (EC 4.1.1.15), encoded by STACA0001_RS11250.
- L-glutamate + H2O + NAD+ => 2-Oxoglutarate + H+ + NADH + Ammonium in the cytosol. glutamate dehydrogenase (NAD) (EC 1.4.1.4), encoded by 553212.3.504_6.peg.
- L-glutamate + H2O + NADP+ <=> 2-Oxoglutarate + H+ + NADPH + Ammonium in the cytosol. glutamate dehydrogenase (NADP) (EC 1.4.1.4), encoded by 553212.3.504_2.peg.
- 2-Oxoglutarate + L-glutamine + H+ + NADH => 2 L-glutamate + NAD+ in the cytosol. glutamate synthase (NADH2) (EC 1.4.1.13), encoded by 553212.3.1280_1.peg or 553212.3.1281_2.peg.
- L-Glutamate 5-semialdehyde + H2O + NAD+ => L-glutamate + 2 H+ + NADH in the cytosol. 1-pyrroline-5-carboxylate dehydrogenase (EC 1.5.1.12), encoded by STACA0001_RS00370.

Genes: STACA0001_RS06610, WP_002434747.1, STACA0001_RS02875, WP_002433372.1, 553212.3.863_18.peg, STACA0001_RS11250, 553212.3.504_6.peg, 553212.3.504_2.peg, STACA0001_RS09295, WP_002435952.1, STACA0001_RS06290, STACA0001_RS06285, 553212.3.1529.peg, 553212.3.1280_1.peg, 553212.3.1281_2.peg, STACA0001_RS00370

Subsystem: Glutamate metabolism